Pathway: Acarbose and validamycin biosynthesis - Pseudohongiella spirulinae
KEGG pathway pspi00525
Organism: Pseudohongiella spirulinae (Prokaryotes > Bacteria > other Gammaproteobacteria > Pseudohongiella)
The steps and any description are KEGG's general ones. This genome's genes are matched to them by orthology.
Class: Metabolism > Biosynthesis of other secondary metabolites

## Reactions
  D-Glucose 1-phosphate => dTDP-glucose. dTTP + D-Glucose 1-phosphate <=> Diphosphate + dTDP-glucose (R02328, EC 2.7.7.24). Catalysed by glucose-1-phosphate thymidylyltransferase: PS2015_60.
  dTDP-glucose => dTDP-4-oxo-6-deoxy-D-glucose. dTDP-glucose <=> dTDP-4-oxo-6-deoxy-D-glucose + H2O (R06513, EC 4.2.1.46). Catalysed by dTDP-glucose 4,6-dehydratase: PS2015_1419.
